Ribosome 30S subunit in Malacoplasma penetrans HF-2

Genome GCF_000011225.1 (Mycoplasmota); 17 of 21 orthologous groups present.

- RpsB, Ribosomal protein S2 (COG0052): MYPE_RS04955 (WP_011077781.1, 367 aa)
- RpsD, Ribosomal protein S4 or related protein (COG0522): MYPE_RS03905 (WP_011077578.1, 202 aa)
- RpsE, Ribosomal protein S5 (COG0098): MYPE_RS05120 (WP_173024189.1, 165 aa)
- RpsF, Ribosomal protein S6 (COG0360): MYPE_RS00575 (WP_011076942.1, 145 aa)
- RpsG, Ribosomal protein S7 (COG0049): MYPE_RS00150 (WP_011076856.1, 155 aa)
- RpsH, Ribosomal protein S8 (COG0096): MYPE_RS05135 (WP_011077817.1, 131 aa)
- RpsI, Ribosomal protein S9 (COG0103): MYPE_RS00410 (WP_011076908.1, 130 aa)
- RpsJ, Ribosomal protein S10 (COG0051): MYPE_RS05210 (WP_044891323.1, 102 aa)
- RpsK, Ribosomal protein S11 (COG0100): MYPE_RS05085 (WP_011077807.1, 123 aa)
- RpsL, Ribosomal protein S12 (COG0048): MYPE_RS00145 (WP_011076855.1, 140 aa)
- RpsM, Ribosomal protein S13 (COG0099): MYPE_RS05090 (WP_011077808.1, 124 aa)
- RpsN, Ribosomal protein S14 (COG0199): MYPE_RS05140 (WP_011077818.1, 61 aa)
- RpsO, Ribosomal protein S15P/S13E (COG0184): MYPE_RS02050 (WP_011077213.1, 90 aa)
- RpsQ, Ribosomal protein S17 (COG0186): MYPE_RS05160 (WP_011077822.1, 91 aa)
- RpsR, Ribosomal protein S18 (COG0238): MYPE_RS05550 (WP_011076944.1, 154 aa)
- RpsS, Ribosomal protein S19 (COG0185): MYPE_RS05185 (WP_044891322.1, 92 aa)
- RpsT, Ribosomal protein S20 (COG0268): MYPE_RS00240 (WP_011076874.1, 78 aa)
Not found in this genome: RpsA (COG0539), RpsC (COG0092), RpsP (COG0228), RpsU (COG0828)
